Glycerolipid metabolism - Halobacillus salinarum
KEGG pathway hsan00561
Organism: Halobacillus salinarum (Prokaryotes > Bacteria > Bacilli > Halobacillus)
Genes are placed on KEGG's reference pathway by orthology. The organism may not use every step.
Only part of this genome's gene assignments is listed here.
Class: Metabolism > Lipid metabolism

[Reactions]
  1-Acyl-sn-glycerol 3-phosphate => Phosphatidate. Phosphatidate + CoA <=> 1-Acyl-sn-glycerol 3-phosphate + Acyl-CoA (R02241, EC 2.3.1.51). Catalysed by 1-acyl-sn-glycerol-3-phosphate acyltransferase: MUN89_12000.
  UDP-glucose => UDP-6-sulfoquinovose. UDP-glucose + Sulfite <=> UDP-6-sulfoquinovose + H2O (R05775, EC 3.13.1.1). Catalysed by UDP-sulfoquinovose synthase: MUN89_13305.
  Glycerol => sn-Glycerol 3-phosphate. ATP + Glycerol <=> ADP + sn-Glycerol 3-phosphate (R00847, EC 2.7.1.30). Catalysed by glycerol kinase: glpK (MUN89_00615), glpK (MUN89_07950).
  Acyl phosphate + sn-Glycerol 3-phosphate => 1-Acyl-sn-glycerol 3-phosphate. Acyl phosphate + sn-Glycerol 3-phosphate <=> 1-Acyl-sn-glycerol 3-phosphate + Orthophosphate (R12241, EC 2.3.1.275). Catalysed by acyl phosphate:glycerol-3-phosphate acyltransferase: plsY (MUN89_13395), plsY (MUN89_17815).
  1,2-Diacyl-sn-glycerol => Phosphatidate. ATP + 1,2-Diacyl-sn-glycerol <=> ADP + Phosphatidate (R02240, EC 2.7.1.107). Catalysed by diacylglycerol kinase (ATP): MUN89_19765.
  Diglucosyldiacylglycerol => Glycerophosphoglycoglycerolipid. Phosphatidylglycerol + Diglucosyldiacylglycerol <=> 1,2-Diacyl-sn-glycerol + Glycerophosphoglycoglycerolipid (R05081, EC 2.7.8.20). Catalysed by lipoteichoic acid synthase: MUN89_11045, MUN89_18865.
  Digalactosyl-diacylglycerol => 1,2-Diacyl-3-beta-D-galactosyl-sn-glycerol. Digalactosyl-diacylglycerol + H2O <=> 1,2-Diacyl-3-beta-D-galactosyl-sn-glycerol + D-Galactose (R04470, EC 3.2.1.22). Catalysed by alpha-galactosidase: MUN89_19640.
  alpha-Kojibiosyldiacylglycerol => Glycerophosphoglycoglycerolipid. Phosphatidylglycerol + alpha-Kojibiosyldiacylglycerol <=> 1,2-Diacyl-sn-glycerol + Glycerophosphoglycoglycerolipid (R10849, EC 2.7.8.20). Catalysed by lipoteichoic acid synthase: MUN89_11045, MUN89_18865.
  Glycerone => Glycerone phosphate. Phosphoenolpyruvate + Glycerone <=> Pyruvate + Glycerone phosphate (R01012, EC 2.7.1.121). Catalysed by phosphoenolpyruvate---glycerone phosphotransferase subunit DhaK: dhaK (MUN89_19265); phosphoenolpyruvate---glycerone phosphotransferase subunit DhaL: dhaL (MUN89_19270); phosphoenolpyruvate---glycerone phosphotransferase subunit DhaM: dhaM (MUN89_19275).
  D-Glyceraldehyde <=> D-Glycerate. D-Glyceraldehyde + NAD+ + H2O <=> D-Glycerate + NADH + H+ (R01752, EC 1.2.1.3). Catalysed by aldehyde dehydrogenase (NAD+): MUN89_11635.
  D-Glycerate => 2-Phospho-D-glycerate. D-Glycerate + ATP <=> 2-Phospho-D-glycerate + ADP (R08572, EC 2.7.1.165). Catalysed by glycerate 2-kinase: MUN89_03635.
  Acyl-[acyl-carrier protein] => Acyl phosphate. Acyl-[acyl-carrier protein] + Orthophosphate <=> Acyl phosphate + Acyl-carrier protein (R12240, EC 2.3.1.274). Catalysed by phosphate acyltransferase: plsX (MUN89_14165).
